Hormone signaling, transport, and metabolism

Organism: Corchorus olitorius
Source: Plant Reactome R-COL-2744341

Inferred computationally, by protein orthology, from the curated rice pathway; names of forms and residue numbers follow that pathway's proteins.

Parent pathway: Metabolism and regulation
Child pathways:
- Strigolactone biosynthesis (followed by: Strigolactone signaling)
- Strigolactone signaling
- IAA biosynthesis I
- IAA biosynthesis II
- IAA biosynthesis VI (via indole-3-acetamide)
- Brassinosteroid biosynthesis II
- Trans-zeatin biosynthesis
- Cytokinins 7-N-glucoside biosynthesis
- Cytokinins 9-N-glucoside biosynthesis
- Cytokinins-O-glucoside biosynthesis
- Jasmonic acid biosynthesis
- Jasmonic acid signaling
- Gibberellin biosynthesis I (non C-3, non C-13 hydroxylation)
- Gibberellin biosynthesis II (early C-3 hydroxylation)
- Gibberellin biosynthesis III (early C-13 hydroxylation)
- ABA biosynthesis and mediated signaling
- Abscisic acid homeostasis
- Ethylene biosynthesis and signaling
- Brassinosteroid signaling
- Gibberellin signaling
- Salicylic acid signaling
- Auxin signalling
- Auxin transport

Genes (sub-pathways included) (227): A0A1R3FX62, A0A1R3FX65, A0A1R3FX73, A0A1R3FX83, A0A1R3FXW2, A0A1R3FY64, A0A1R3FZH3, A0A1R3G2P1, A0A1R3G9A7, A0A1R3G9C3, A0A1R3GA69, A0A1R3GAS4, A0A1R3GC21, A0A1R3GE96, A0A1R3GHF7, A0A1R3GHI5, A0A1R3GI29, A0A1R3GIH8, A0A1R3GJC5, A0A1R3GJI3, A0A1R3GJK4, A0A1R3GJV8, A0A1R3GKC7, A0A1R3GX97, A0A1R3GYD0, A0A1R3GZH1, A0A1R3GZI1, A0A1R3H1S6, A0A1R3H1T5, A0A1R3H3D1, A0A1R3H452, A0A1R3H460, A0A1R3H496, A0A1R3H4J8, A0A1R3H4T2, A0A1R3H4X1, A0A1R3H559, A0A1R3H5A5, A0A1R3H5I2, A0A1R3H5N4, A0A1R3H5U7, A0A1R3H603, A0A1R3H638, A0A1R3H6D1, A0A1R3H733, A0A1R3H763, A0A1R3H7A8, A0A1R3H7R8, A0A1R3H870, A0A1R3H8G5, A0A1R3HAY8, A0A1R3HAZ5, A0A1R3HB09, A0A1R3HB75, A0A1R3HCP2, A0A1R3HCQ4, A0A1R3HDN0, A0A1R3HDN1, A0A1R3HE82, A0A1R3HEW2, A0A1R3HHS1, A0A1R3HHZ1, A0A1R3HJ99, A0A1R3HJA0, A0A1R3HKD3, A0A1R3HKV4, A0A1R3HP24, A0A1R3HPB6, A0A1R3HQF3, A0A1R3HQF7, A0A1R3HT91, A0A1R3HTB6, A0A1R3HW91, A0A1R3HXI9, A0A1R3HXL1, A0A1R3HYI9, A0A1R3HYJ8, A0A1R3HZJ3, A0A1R3HZV5, A0A1R3I0A5, A0A1R3I0L9, A0A1R3I1D3, A0A1R3I360, A0A1R3I368, A0A1R3I3E1, A0A1R3I3E7, A0A1R3I3E9, A0A1R3I3F2, A0A1R3I3P7, A0A1R3I6H3, A0A1R3I7R5, A0A1R3IBK5, A0A1R3IC26, A0A1R3IE09, A0A1R3IED7, A0A1R3IFB7, A0A1R3IFH1, A0A1R3IFQ1, A0A1R3IFW9, A0A1R3IGB4, A0A1R3II83, A0A1R3II93, A0A1R3IIB5, A0A1R3IIY1, A0A1R3IKZ7, A0A1R3ILQ7, A0A1R3ILR7, A0A1R3INU6, A0A1R3INY5, A0A1R3IPV5, A0A1R3IQ57, A0A1R3IRG6, A0A1R3ISJ4, A0A1R3IUN4, A0A1R3IUW2, A0A1R3IUZ8, A0A1R3IV95, A0A1R3IVH9, A0A1R3IVR3, A0A1R3IVY0, A0A1R3IW17, A0A1R3IXI5, A0A1R3J1G8, A0A1R3J2W4, A0A1R3J3P5, A0A1R3J4F3, A0A1R3J4G8, A0A1R3J5E0, A0A1R3J5F0, A0A1R3J5L3, A0A1R3J6H8, A0A1R3J6I4, A0A1R3J6I6, A0A1R3J6J5, A0A1R3J7L7, A0A1R3J8G3, A0A1R3J8H3, A0A1R3J9C8, A0A1R3J9D7, A0A1R3J9L5, A0A1R3J9S7, A0A1R3J9W9, A0A1R3JA28, A0A1R3JA92, A0A1R3JAB6, A0A1R3JAL9, A0A1R3JAZ5, A0A1R3JCF0, A0A1R3JCX3, A0A1R3JD68, A0A1R3JD75, A0A1R3JEI5, A0A1R3JHW5, A0A1R3JIG7, A0A1R3JIN5, A0A1R3JIT3, A0A1R3JIT9, A0A1R3JL15, A0A1R3JL83, A0A1R3JLC6, A0A1R3JMT3, A0A1R3JMY3, A0A1R3JN78, A0A1R3JPT7, A0A1R3JRD1, A0A1R3JRE8, A0A1R3JS47, A0A1R3JSK3, A0A1R3JW97, A0A1R3JWB4, A0A1R3JWD6, A0A1R3JWG1, A0A1R3JX16, A0A1R3JY05, A0A1R3JY57, A0A1R3JZS4, A0A1R3K0X6, A0A1R3K118, A0A1R3K2X7, A0A1R3K3B0, A0A1R3K3N6, A0A1R3K3V1, A0A1R3K4V5, A0A1R3K580, A0A1R3K5C9, A0A1R3K5E0, A0A1R3K5V7, A0A1R3K5X0, A0A1R3K7F6, A0A1R3K7R0, A0A1R3K8C9, A0A1R3K934, A0A1R3K9X2, A0A1R3KAF1, A0A1R3KD14, A0A1R3KDK8, A0A1R3KEN2, A0A1R3KF32, A0A1R3KF79, A0A1R3KG52, A0A1R3KHL8, A0A1R3KHR9, A0A1R3KHT0, A0A1R3KHT4, A0A1R3KIA4, A0A1R3KIK1, A0A1R3KIW6, A0A1R3KKQ3, A0A1R3KLG1, A0A1R3KLT8, A0A1R3KMU7, A0A1R3KN62, A0A1R3KN97, A0A1R3KNJ9, A0A1R3KNZ7, A0A1R3KP39, A0A1R3KQM5, A0A1R3KRG4, A0A1R3KRU4, A0A1R3KSD9, A0A1R3KSM1, A0A1R3KWI8, A0A1R3KXQ4, A0A1R3KYA9, A0A1R3KYB5, A0A1R3L044, A0A1R3L405